Organism: Roseibium album. Proteins placed by automatic annotation (unreviewed entries).

Sub-pathway: heme A from heme O
Step 1 of 1: heme a synthase (EC 1.17.99.9). Genes: ctaA (LA5096_04275, A0A0M7AVV8)
  Fe(II)-heme o + 2 A + H2O = Fe(II)-heme a + 2 AH2 [RHEA:63388]

Pathway: heme A biosynthesis (porphyrin-containing compound metabolism) in Roseibium album.
